Protein homeostasis > proteolysis > serine-type peptidase activities > S49-class plastidial protease (SppA)
Triticum dicoccoides, MapMan bin assignment (PLAZA 5.0)

Identifier: 19.4.2.5
Parent bin: Protein homeostasis > proteolysis > serine-type peptidase activities

Genes assigned to this bin (2):
- LOC119317733 (serine protease SPPA, chloroplastic-like)
- TRIDC6BG051650
